Glutamine biosynthesis in Trichocoleus desertorum NBK24

Genome GCF_030409055.1 (Cyanobacteriota); 5 of 6 orthologous groups present.

- GdhA, Glutamate dehydrogenase (COG0334; EC 1.4.1.2;EC 1.4.1.4): PH595_RS17870 (WP_290222764.1, 429 aa)
  L-glutamate + NAD(+) + H2O = 2-oxoglutarate + NH4(+) + NADH + H(+); L-glutamate + NADP(+) + H2O = 2-oxoglutarate + NH4(+) + NADPH + H(+)
- GlnA, Glutamine synthetase (COG0174; EC 6.3.1.2): PH595_RS00765 (WP_290225551.1, 453 aa), PH595_RS11405 (WP_290228235.1, 472 aa)
  L-glutamate + NH4(+) + ATP = L-glutamine + ADP + phosphate + H(+)
- GltB1, Glutamate synthase domain 1 (COG0067; EC 1.4.1.13): PH595_RS03600 (WP_290226544.1, 1557 aa)
  2 L-glutamate + NADP(+) = L-glutamine + 2-oxoglutarate + NADPH + H(+)
- GltB2, Glutamate synthase domain 2 (COG0069; EC 1.4.1.13): PH595_RS03600 (WP_290226544.1, 1557 aa)
  2 L-glutamate + NADP(+) = L-glutamine + 2-oxoglutarate + NADPH + H(+)
- GltB3, Glutamate synthase domain 3 (COG0070; EC 1.4.1.13): PH595_RS03600 (WP_290226544.1, 1557 aa)
  2 L-glutamate + NADP(+) = L-glutamine + 2-oxoglutarate + NADPH + H(+)
Not found in this genome: GltD (COG0493)
